# Sphingolipid metabolism - Leptothermofonsia sichuanensis
KEGG pathway lsk00600
Organism: Leptothermofonsia sichuanensis (Prokaryotes > Bacteria > Cyanobacteriota > Leptothermofonsia)
The steps and any description are KEGG's general ones. This genome's genes are matched to them by orthology.
Class: Metabolism > Lipid metabolism

Reactions
  N-Acylsphingosine => Glucosylceramide. UDP-glucose + N-Acylsphingosine <=> UDP + Glucosylceramide (R01497, EC 2.4.1.80). Catalysed by ceramide glucosyltransferase: J5X98_04125.
  Glucosylceramide => N-Acylsphingosine. Glucosylceramide + H2O <=> D-Glucose + N-Acylsphingosine (R01498, EC 3.2.1.45). Catalysed by non-lysosomal glucosylceramidase: J5X98_15910.
  D-Glucosylsphingosine => Sphingosine. D-Glucosylsphingosine + H2O <=> D-Glucose + Sphingosine (R13178, EC 3.2.1.45). Catalysed by non-lysosomal glucosylceramidase: J5X98_15910.
